# Tryptophan metabolism - Streptomyces davaonensis
KEGG pathway sdv00380
Organism: Streptomyces davaonensis (Prokaryotes > Bacteria > Actinomycetota > Streptomyces)
Derived from the reference map by orthology, which does not show that the pathway is active here.
Class: Metabolism > Amino acid metabolism

## Reactions
  L-Tryptophan => L-Formylkynurenine. L-Tryptophan + Oxygen <=> L-Formylkynurenine (R00678, EC 1.13.11.11). Catalysed by tryptophan 2,3-dioxygenase: BN159_4211.
  3-Hydroxy-L-kynurenine => 3-Hydroxyanthranilate. 3-Hydroxy-L-kynurenine + H2O <=> 3-Hydroxyanthranilate + L-Alanine (R02668, EC 3.7.1.3). Catalysed by kynureninase: kynU (BN159_4210).
  2-Amino-3-carboxymuconate semialdehyde => 2-Aminomuconate semialdehyde. 2-Amino-3-carboxymuconate semialdehyde <=> 2-Aminomuconate semialdehyde + CO2 (R04323, EC 4.1.1.45). Catalysed by aminocarboxymuconate-semialdehyde decarboxylase: BN159_0882.
  3-Hydroxyanthranilate => Cinnavalininate. 2 3-Hydroxyanthranilate + 4 Oxygen <=> Cinnavalininate + 2 Superoxide + 2 Hydrogen peroxide + 2 H+ (R02670, EC 1.11.1.21, 1.11.1.6). Catalysed by catalase: katA (BN159_2105), bca (BN159_3176); catalase-peroxidase: katG (BN159_1568).
  Indole-3-acetaldehyde => Indole-3-acetate. Indole-3-acetaldehyde + NAD+ + H2O <=> Indole-3-acetate + NADH + H+ (R02678, EC 1.2.1.3). Catalysed by aldehyde dehydrogenase (NAD+): dhaS (BN159_3486), yfmT (BN159_4075), BN159_6862, BN159_6072.
  (Indol-3-yl)acetamide => Indole-3-acetate. (Indol-3-yl)acetamide + H2O <=> Indole-3-acetate + Ammonia (R03096, EC 3.5.1.4). Catalysed by amidase: amiA2 (BN159_1325), BN159_1462.
  L-Formylkynurenine => Formylanthranilate. L-Formylkynurenine + H2O <=> Formylanthranilate + L-Alanine (R03936, EC 3.7.1.3). Catalysed by kynureninase: kynU.
  L-Kynurenine => Anthranilate. L-Kynurenine + H2O <=> Anthranilate + L-Alanine (R00987, EC 3.7.1.3). Catalysed by kynureninase: kynU.
  2-Oxoadipate => Glutaryl-CoA. 2-Oxoadipate + CoA + NAD+ <=> Glutaryl-CoA + CO2 + NADH + H+ (R01933, EC 1.2.1.-). Catalysed by dihydrolipoyl dehydrogenase: lpd (BN159_1004), BN159_6251.
  Glutaryl-CoA => Crotonoyl-CoA. Glutaryl-CoA + Electron-transferring flavoprotein <=> Crotonoyl-CoA + Reduced electron-transferring flavoprotein + CO2 (R02488, EC 1.3.8.6). Catalysed by glutaryl-CoA dehydrogenase: BN159_6806.
  Crotonoyl-CoA => (S)-3-Hydroxybutanoyl-CoA. (S)-3-Hydroxybutanoyl-CoA <=> Crotonoyl-CoA + H2O (R03026, EC 4.2.1.17). Catalysed by enoyl-CoA hydratase: BN159_2949; 3-hydroxyacyl-CoA dehydrogenase / enoyl-CoA hydratase / 3-hydroxybutyryl-CoA epimerase: BN159_1689.
  (S)-3-Hydroxybutanoyl-CoA => Acetoacetyl-CoA. (S)-3-Hydroxybutanoyl-CoA + NAD+ <=> Acetoacetyl-CoA + NADH + H+ (R01975, EC 1.1.1.35). Catalysed by 3-hydroxyacyl-CoA dehydrogenase / enoyl-CoA hydratase / 3-hydroxybutyryl-CoA epimerase: BN159_1689.
  Acetoacetyl-CoA => Acetyl-CoA. 2 Acetyl-CoA <=> CoA + Acetoacetyl-CoA (R00238, EC 2.3.1.16, 2.3.1.9). Catalysed by acetyl-CoA C-acetyltransferase: fadA1 (BN159_1690), thlA1 (BN159_1372), BN159_3016, thlA3 (BN159_5199), pcaF3 (BN159_6433), BN159_8183, phaA (BN159_6032).
  5-Hydroxyindoleacetaldehyde => 5-Hydroxyindoleacetate. 5-Hydroxyindoleacetaldehyde + NAD+ + H2O <=> 5-Hydroxyindoleacetate + H+ + NADH (R04903, EC 1.2.1.3). Catalysed by aldehyde dehydrogenase (NAD+): dhaS, yfmT, BN159_6862, BN159_6072.
  Melatonin => 6-Hydroxymelatonin. Melatonin + [Reduced NADPH---hemoprotein reductase] + Oxygen <=> 6-Hydroxymelatonin + [Oxidized NADPH---hemoprotein reductase] + H2O (R03629, EC 1.14.14.1). Catalysed by cytochrome P450 / NADPH-cytochrome P450 reductase: cypD (BN159_1745).

## Compounds on the reference map, across all species
Acetyl-CoA; L-Tryptophan; Anthranilate; 2-Oxoadipate; L-Kynurenine; Indolepyruvate; Acetoacetyl-CoA; Tryptamine; Indole; Glutaryl-CoA; 3-Hydroxyanthranilate; Indole-3-acetaldehyde; 5-Hydroxy-L-tryptophan; Serotonin; Crotonoyl-CoA; Indole-3-acetate; Indole-3-ethanol; N-Acetylserotonin; 7,8-Dihydroxykynurenate; (S)-3-Hydroxybutanoyl-CoA; 7,8-Dihydro-7,8-dihydroxykynurenate; 4-(2-Aminophenyl)-2,4-dioxobutanoate; Melatonin; 4-Hydroxy-2-quinolinecarboxylic acid; 2-Aminophenol; 2-Aminophenoxazin-3-one; N-Acetylisatin; 2-Aminomuconate; N-Acetylindoxyl; Xanthurenic acid; (Indol-3-yl)acetamide; L-Formylkynurenine; 2,3-Dihydroxyindole; Indole-3-acetaldehyde oxime; 3-Indoleacetonitrile; 3-Hydroxy-L-kynurenine; (Indol-3-yl)glycolaldehyde; gamma-Oxalocrotonate; 2-Formylaminobenzaldehyde; Quinolinate; 2-Aminomuconate semialdehyde; 2-Amino-3-carboxymuconate semialdehyde; 5-Hydroxyindoleacetaldehyde; 5-Hydroxyindoleacetate; 3-Hydroxykynurenamine; 4,8-Dihydroxyquinoline; 5-Hydroxykynurenamine; 4,6-Dihydroxyquinoline; Cinnavalininate; 5-(3'-Carboxy-3'-oxopropenyl)-4,6-dihydroxypicolinate; Formyl-N-acetyl-5-methoxykynurenamine; 6-Hydroxymelatonin; 3-Methylindolepyruvate; 4-(2-Amino-3-hydroxyphenyl)-2,4-dioxobutanoate; 5-Hydroxyindolepyruvate; Formyl-5-hydroxykynurenamine; 5-Hydroxy-N-formylkynurenine; 5-Hydroxykynurenine; 4-(2-Amino-5-hydroxyphenyl)-2,4-dioxobutanoate; Formylanthranilate; 5-(2'-Formylethyl)-4,6-dihydroxypicolinate; 5-(2'-Carboxyethyl)-4,6-dihydroxypicolinate; 5-(3'-Carboxy-3'-oxopropyl)-4,6-dihydroxypicolinate; Indoxyl; 5-Methoxytryptamine; 5-Methoxyindoleacetate; 6-Hydroxykynurenate; 8-Methoxykynurenate; 3-Methoxyanthranilate; 5-Hydroxyindoleacetylglycine; 3-Methyldioxyindole; 2-Formaminobenzoylacetate; Glucobrassicin; N-Methylserotonin; N-Methyltryptamine; Skatole; Picolinic acid; Indolylmethylthiohydroximate; Indolylmethyl-desulfoglucosinolate; S-(Indolylmethylthiohydroximoyl)-L-cysteine; N-Hydroxyl-tryptamine; (R)-(Indol-3-yl)lactate; 2-Oxoindole-3-acetate

## Related pathways
  Glycolysis / Gluconeogenesis; Benzoate degradation; Phenylalanine, tyrosine and tryptophan biosynthesis; Aminobenzoate degradation; Nicotinate and nicotinamide metabolism
